One subsystem of EMBL GEMs Moorella mulderi DSM 14980, a genome-scale metabolic model of Moorella mulderi DSM 14980: 4 reactions and 1 gene.
The model file names no subsystems; reactions are grouped by the subsystem or pathway that their identifiers have in BiGG, VMH, KEGG or MetaCyc, so a group may be only a fragment of its pathway.

reaction | equation | compartment | EC | gene rule | PMID
Allantoin transport in via proton symport | Allantoin [extracellular space] + H+ [extracellular space] <-> Allantoin [cytosol] + H+ [cytosol] | several | - | - | -
Deoxyadenosine kinase | ATP + Deoxyadenosine -> ADP + DAMP + H+ | cytosol | 2.7.1.76 | - | -
Deoxyguanosine kinase | ATP + Deoxyguanosine -> ADP + DGMP + H+ | cytosol | 2.7.1.113, 2.7.1.145, 2.7.1.74 | - | -
Nucleoside diphosphate kinase  ATPIDP | ATP + IDP -> ADP + ITP | cytosol | 2.7.4.6 | WP_062281207.1 | -

Subsystem: Purine metabolism